Photosynthesis > photophosphorylation > linear electron flow
Quercus lobata, MapMan bin assignment (PLAZA 5.0)

Identifier: 1.1.5
Parent bin: Photosynthesis > photophosphorylation
Child terms with annotated genes: Photosynthesis > photophosphorylation > linear electron flow > ferredoxin electron carrier activities (5); Photosynthesis > photophosphorylation > linear electron flow > ferredoxin-NADP reductase (FNR) activity (7)

Photosynthesis > photophosphorylation > linear electron flow > ferredoxin electron carrier activities (5):
FD1 FDC1 FDC2 LOC115979331 LOC115987488

Photosynthesis > photophosphorylation > linear electron flow > ferredoxin-NADP reductase (FNR) activity (7):
- LOC115995416 (ferredoxin--NADP reductase, leaf isozyme, chloroplastic)
- QL03p049659
- QL04p056704
- TIC62 (NAD(P)-binding Rossmann-fold superfamily protein)
- LOC115976360 (light-regulated protein 1, chloroplastic-like)
- LOC115979182 (light-regulated protein 1, chloroplastic-like)
- LOC115974502 (ferredoxin--NADP reductase, leaf isozyme, chloroplastic-like)
